Citrate cycle (TCA cycle) - Gordonia hongkongensis
KEGG pathway ghn00020
Organism: Gordonia hongkongensis (Prokaryotes > Bacteria > Actinomycetota > Gordonia)
Derived from the reference map by orthology, which does not show that the pathway is active here.
Class: Metabolism > Carbohydrate metabolism

The citrate cycle (TCA cycle, Krebs cycle) is an important aerobic pathway for the final steps of the oxidation of carbohydrates and fatty acids. The cycle starts with acetyl-CoA, the activated form of acetate, derived from glycolysis and pyruvate oxidation for carbohydrates and from beta oxidation of fatty acids. The two-carbon acetyl group in acetyl-CoA is transferred to the four-carbon compound of oxaloacetate to form the six-carbon compound of citrate. In a series of reactions two carbons in citrate are oxidized to CO2 and the reaction pathway supplies NADH for use in the oxidative phosphorylation and other metabolic processes. The pathway also supplies important precursor metabolites including 2-oxoglutarate. At the end of the cycle the remaining four-carbon part is transformed back to oxaloacetate. According to the genome sequence data, many organisms seem to lack genes for the full cycle, but contain genes for specific segments.

## Citrate cycle, first carbon oxidation, oxaloacetate => 2-oxoglutarate (module M00010, complete in this genome)
Step 1: Oxaloacetate + Acetyl-CoA <=> Citrate. Citrate + CoA <=> Acetyl-CoA + H2O + Oxaloacetate (R00351, EC 2.3.3.1). Catalysed by citrate synthase: MVF96_06290, MVF96_06350.
Step 2: Citrate <=> Isocitrate. Citrate <=> cis-Aconitate + H2O (R01325, EC 4.2.1.3). Catalysed by aconitate hydratase: acnA (MVF96_23595). Then: Isocitrate <=> cis-Aconitate + H2O (R01900, EC 4.2.1.3). Catalysed by aconitate hydratase: acnA. Alternatively: Citrate <=> Isocitrate (R01324, EC 4.2.1.3). Catalysed by aconitate hydratase: acnA.
Step 3: Isocitrate => 2-Oxoglutarate. Isocitrate + NADP+ <=> Oxalosuccinate + NADPH + H+ (R01899, EC 1.1.1.42). Catalysed by isocitrate dehydrogenase: MVF96_20000. Then: Oxalosuccinate <=> 2-Oxoglutarate + CO2 (R00268, EC 1.1.1.42). Catalysed by isocitrate dehydrogenase: MVF96_20000. Alternatively: Isocitrate + NADP+ <=> 2-Oxoglutarate + CO2 + NADPH + H+ (R00267, EC 1.1.1.42). Catalysed by isocitrate dehydrogenase: MVF96_20000.

## Pyruvate oxidation, pyruvate => acetyl-CoA (module M00307, complete in this genome)
Step 1: Pyruvate + Thiamin diphosphate => 2-(alpha-Hydroxyethyl)thiamine diphosphate. Pyruvate + Thiamin diphosphate <=> 2-(alpha-Hydroxyethyl)thiamine diphosphate + CO2 (R00014, EC 1.2.4.1). Catalysed by pyruvate dehydrogenase E1 component: aceE (MVF96_15475).
Step 2: 2-(alpha-Hydroxyethyl)thiamine diphosphate + Enzyme N6-(lipoyl)lysine <=> [Dihydrolipoyllysine-residue acetyltransferase] S-acetyldihydrolipoyllysine + Thiamin diphosphate (R03270, EC 1.2.4.1). Catalysed by pyruvate dehydrogenase E1 component: aceE.
Step 3: [Dihydrolipoyllysine-residue acetyltransferase] S-acetyldihydrolipoyllysine <=> Acetyl-CoA + Enzyme N6-(dihydrolipoyl)lysine. Acetyl-CoA + Enzyme N6-(dihydrolipoyl)lysine <=> CoA + [Dihydrolipoyllysine-residue acetyltransferase] S-acetyldihydrolipoyllysine (R02569, EC 2.3.1.12). Catalysed by pyruvate dehydrogenase E2 component (dihydrolipoyllysine-residue acetyltransferase): sucB (MVF96_15210).
  Alternative to steps 1-3: Pyruvate => Acetyl-CoA. Pyruvate + CoA + NAD+ <=> Acetyl-CoA + CO2 + NADH + H+ (R00209, EC 1.2.1.104). Catalysed by pyruvate dehydrogenase E1 component: aceE; dihydrolipoyl dehydrogenase: lpdA (MVF96_03550); pyruvate dehydrogenase E2 component (dihydrolipoyllysine-residue acetyltransferase): sucB.
Step 4: Enzyme N6-(dihydrolipoyl)lysine <=> Enzyme N6-(lipoyl)lysine. Enzyme N6-(dihydrolipoyl)lysine + NAD+ <=> Enzyme N6-(lipoyl)lysine + NADH + H+ (R07618, EC 1.8.1.4). Catalysed by dihydrolipoyl dehydrogenase: lpdA.

## Citrate cycle (TCA cycle, Krebs cycle) (module M00009, partly present)
Step 1: Acetyl-CoA + Oxaloacetate <=> Citrate. Reaction R00351 (MVF96_06290, MVF96_06350), as in step 1 of module M00010.
Step 2: Citrate <=> Isocitrate. Reaction R01325 (acnA), as in step 2 of module M00010. Then: Reaction R01900 (acnA), as in step 2 of module M00010. Alternatively: Reaction R01324 (acnA), as in step 2 of module M00010.
Step 3: Isocitrate => 2-Oxoglutarate. Reaction R01899 (MVF96_20000), as in step 3 of module M00010. Then: Reaction R00268 (MVF96_20000), as in step 3 of module M00010. Alternatively: Reaction R00267 (MVF96_20000), as in step 3 of module M00010.
Step 4: 2-Oxoglutarate + Enzyme N6-(lipoyl)lysine => [Dihydrolipoyllysine-residue succinyltransferase] S-succinyldihydrolipoyllysine. Reaction R00621 then R03316 or R01700. No gene is listed for this step.
Step 5: [Dihydrolipoyllysine-residue succinyltransferase] S-succinyldihydrolipoyllysine <=> Succinyl-CoA + Enzyme N6-(dihydrolipoyl)lysine. Reaction R02570. No gene is listed for this step.
Step 6: Enzyme N6-(dihydrolipoyl)lysine <=> Enzyme N6-(lipoyl)lysine. Reaction R07618 (lpdA), as in step 4 of module M00307.
Step 7: Succinyl-CoA <=> Succinate. ATP + Succinate + CoA <=> ADP + Orthophosphate + Succinyl-CoA (R00405, EC 6.2.1.5). Catalysed by succinyl-CoA synthetase alpha subunit: sucD (MVF96_06695); succinyl-CoA synthetase beta subunit: sucC (MVF96_06690).
Step 8: Succinate <=> Fumarate. Quinone + Succinate <=> Hydroquinone + Fumarate (R02164, EC 1.3.5.1). Catalysed by succinate dehydrogenase flavoprotein subunit: sdhA (MVF96_08550), MVF96_14420; succinate dehydrogenase iron-sulfur subunit: MVF96_08545; succinate dehydrogenase cytochrome b subunit: sdhC (MVF96_08560); succinate dehydrogenase membrane anchor subunit: MVF96_08555.
Step 9: Fumarate <=> (S)-Malate. (S)-Malate <=> Fumarate + H2O (R01082, EC 4.2.1.2). Catalysed by fumarate hydratase, class I: MVF96_08150.
Step 10: (S)-Malate => Oxaloacetate. (S)-Malate + NAD+ <=> Oxaloacetate + NADH + H+ (R00342, EC 1.1.1.37). Catalysed by malate dehydrogenase: MVF96_13830. Alternatively: (S)-Malate + Quinone <=> Oxaloacetate + Hydroquinone (R00361, EC 1.1.5.4). Catalysed by malate dehydrogenase (quinone): mqo (MVF96_10445).

## Further reactions
  Oxaloacetate => Phosphoenolpyruvate. GTP + Oxaloacetate <=> GDP + Phosphoenolpyruvate + CO2 (R00431, EC 4.1.1.32). Catalysed by phosphoenolpyruvate carboxykinase (GTP): MVF96_21840.
  Oxaloacetate => Phosphoenolpyruvate. ITP + Oxaloacetate <=> IDP + Phosphoenolpyruvate + CO2 (R00726, EC 4.1.1.32). Catalysed by phosphoenolpyruvate carboxykinase (GTP): MVF96_21840.
  Pyruvate => Oxaloacetate. ATP + Pyruvate + HCO3- <=> ADP + Orthophosphate + Oxaloacetate (R00344, EC 6.4.1.1). Catalysed by pyruvate carboxylase: MVF96_08750.

## Compounds on the reference map, across all species
Pyruvate; Acetyl-CoA; 2-Oxoglutarate; Oxaloacetate; Succinate; Thiamin diphosphate; Phosphoenolpyruvate; Succinyl-CoA; Fumarate; (S)-Malate; Citrate; Isocitrate; cis-Aconitate; 2-(alpha-Hydroxyethyl)thiamine diphosphate; Oxalosuccinate; 3-Carboxy-1-hydroxypropyl-ThPP; Enzyme N6-(lipoyl)lysine; Enzyme N6-(dihydrolipoyl)lysine; [Dihydrolipoyllysine-residue succinyltransferase] S-succinyldihydrolipoyllysine; [Dihydrolipoyllysine-residue acetyltransferase] S-acetyldihydrolipoyllysine

## Modules complete in this genome
  Citrate cycle, first carbon oxidation, oxaloacetate => 2-oxoglutarate (M00010)
  Gluconeogenesis, oxaloacetate => fructose-6P (M00003)
  Pyruvate oxidation, pyruvate => acetyl-CoA (M00307)

## Related pathways
  Glycolysis / Gluconeogenesis; Ascorbate and aldarate metabolism; Fatty acid biosynthesis; Fatty acid degradation; Oxidative phosphorylation; Arginine biosynthesis; Alanine, aspartate and glutamate metabolism; Valine, leucine and isoleucine degradation; Tyrosine metabolism; D-Amino acid metabolism; Glyoxylate and dicarboxylate metabolism
